A KEGG organism pathway
Organism: Pseudomonas shahriarae (Prokaryotes > Bacteria > other Gammaproteobacteria > Pseudomonas)
Genes are placed on KEGG's reference pathway by orthology. The organism may not use every step.

[Reactions]
  Homogentisate => 4-Maleylacetoacetate. Homogentisate + Oxygen <=> 4-Maleylacetoacetate (R02519, EC 1.13.11.5). Catalysed by homogentisate 1,2-dioxygenase: hmgA (HU773_005515).
  4-Maleylacetoacetate <=> 4-Fumarylacetoacetate (R03181, EC 5.2.1.2). Catalysed by maleylacetoacetate isomerase: maiA (HU773_005525).
  4-Fumarylacetoacetate => Fumarate + Acetoacetate. Acetoacetate + Fumarate <=> 4-Fumarylacetoacetate + H2O (R01364, EC 3.7.1.2). Catalysed by fumarylacetoacetase: fahA (HU773_005520).
  Acrylic acid => Propenoyl-CoA. Acetyl-CoA + Acrylic acid <=> Acetate + Propenoyl-CoA (R05509, EC 2.8.3.12). Catalysed by glutaconate CoA-transferase, subunit B: HU773_007130.
  Acrylamide => Acrylic acid. Acrylic acid + Ammonia <=> Acrylamide + H2O (R05551, EC 3.5.1.4). Catalysed by amidase: HU773_007265, HU773_017670.
  Phenylacetaldehyde => Phenylacetic acid. Phenylacetaldehyde + NAD+ + H2O <=> Phenylacetic acid + NADH + H+ (R02536, EC 1.2.1.39). Catalysed by phenylacetaldehyde dehydrogenase: HU773_017915.
  2-Phenylacetamide => Phenylacetic acid. 2-Phenylacetamide + H2O <=> Phenylacetic acid + Ammonia (R02540, EC 3.5.1.4). Catalysed by amidase: HU773_007265, HU773_017670.

[Other genes on the map]
  HU773_007125: CoA transferase subunit

Name of this pathway: Styrene degradation - Pseudomonas shahriarae
KEGG pathway pshh00643
Class: Metabolism > Xenobiotics biodegradation and metabolism
